One subsystem of EMBL GEMs Apibacter mensalis R 53146, a genome-scale metabolic model of Apibacter mensalis R 53146: 107 reactions and 34 genes.
The model file names no subsystems; reactions are grouped by the subsystem or pathway that their identifiers have in BiGG, VMH, KEGG or MetaCyc, so a group may be only a fragment of its pathway.

- 1,2-Diacyl-sn-glycerol (didodecanoyl, n-C12:0) [periplasm] => 1,2-Diacyl-sn-glycerol (didodecanoyl, n-C12:0) [cytosol]. 1,2 diacylglycerol transport via flipping (periplasm to cytoplasm, n-C12:0), no gene assigned.
- 1,2-Diacyl-sn-glycerol (dihexadec-9-enoyl, n-C16:1) [periplasm] => 1,2-Diacyl-sn-glycerol (dihexadec-9-enoyl, n-C16:1) [cytosol]. 1,2 diacylglycerol transport via flipping (periplasm to cytoplasm, n-C16:1), no gene assigned.
- 2-Acyl-sn-glycero-3-phosphoethanolamine (n-C12:0) [periplasm] => 2-Acyl-sn-glycero-3-phosphoethanolamine (n-C12:0) [cytosol]. 2-Acyl-sn-glycero-3-phosphoethanolamine (n-C12:0) transporter via facilitated diffusion (periplasm), no gene assigned.
- 2-Acyl-sn-glycero-3-phosphoethanolamine (n-C14:1) [periplasm] => 2-Acyl-sn-glycero-3-phosphoethanolamine (n-C14:1) [cytosol]. 2-Acyl-sn-glycero-3-phosphoethanolamine (n-C14:1) transporter via facilitated diffusion (periplasm), no gene assigned.
- 2-Acyl-sn-glycero-3-phosphoethanolamine (n-C16:0) [periplasm] => 2-Acyl-sn-glycero-3-phosphoethanolamine (n-C16:0) [cytosol]. 2-Acyl-sn-glycero-3-phosphoethanolamine (n-C16:0) transporter via facilitated diffusion (periplasm), no gene assigned.
- 2-Acyl-sn-glycero-3-phosphoethanolamine (n-C18:0) [periplasm] => 2-Acyl-sn-glycero-3-phosphoethanolamine (n-C18:0) [cytosol]. 2-Acyl-sn-glycero-3-phosphoethanolamine (n-C18:0) transporter via facilitated diffusion (periplasm), no gene assigned.
- 2-Acyl-sn-glycero-3-phosphoglycerol (n-C12:0) [periplasm] => 2-Acyl-sn-glycero-3-phosphoglycerol (n-C12:0) [cytosol]. 2-Acyl-sn-glycero-3-phosphoglycerol (n-C12:0) transporter via facilitated diffusion (periplasm), no gene assigned.
- 2-Acyl-sn-glycero-3-phosphoglycerol (n-C16:0) [periplasm] => 2-Acyl-sn-glycero-3-phosphoglycerol (n-C16:0) [cytosol]. 2-Acyl-sn-glycero-3-phosphoglycerol (n-C16:0) transporter via facilitated diffusion (periplasm), no gene assigned.
- 2-Acyl-sn-glycero-3-phosphoglycerol (n-C16:1) [periplasm] => 2-Acyl-sn-glycero-3-phosphoglycerol (n-C16:1) [cytosol]. 2-Acyl-sn-glycero-3-phosphoglycerol (n-C16:1) transporter via facilitated diffusion (periplasm), no gene assigned.
- H+ [periplasm] + 4-Hydroxyphenylacetate [periplasm] => H+ [cytosol] + 4-Hydroxyphenylacetate [cytosol]. 4 hydroxyphenylacetate transport in via proton symport periplasm, no gene assigned.
- Acetate [periplasm] + H+ [periplasm] <=> Acetate [cytosol] + H+ [cytosol]. Acetate reversible transport via proton symport (periplasm), encoded by WP_055425629.1.
- Adenine [periplasm] + H+ [periplasm] <=> Adenine [cytosol] + H+ [cytosol]. Adenine transport via proton symport (reversible) (periplasm), encoded by WP_055425631.1.
- Adenosine [periplasm] + H+ [periplasm] <=> Adenosine [cytosol] + H+ [cytosol]. Adenosine transport in via proton symport (periplasm), encoded by WP_055425705.1.
- Aminoimidazole-riboside [periplasm] <=> Aminoimidazole-riboside [cytosol]. Aminoimidazole riboside facilitated transport periplasm, no gene assigned.
- ATP [cytosol] + H2O [cytosol] + D-Alanyl-D-alanine [periplasm] => ADP [cytosol] + D-Alanyl-D-alanine [cytosol] + H+ [cytosol] + Phosphate [cytosol]. D-alanyl-D-alanine (DalaDala) transport via ABC system (periplasm), no gene assigned.
- L-Alanine [periplasm] + H+ [periplasm] => L-Alanine [cytosol] + H+ [cytosol]. L-alanine transport in via proton symport (periplasm), encoded by WP_055425590.1.
- Agmatine [cytosol] + L-Arginine [periplasm] <=> L-Arginine [cytosol] + Agmatine [periplasm]. Arginine/agmatine antiport (periplasm), no gene assigned.
- Arsenite [cytosol] + Sodium [periplasm] => Sodium [cytosol] + Arsenite [periplasm]. Arsenite transporter via sodium antiport (periplasm), no gene assigned.
- H+ [periplasm] + Arsenate [periplasm] <=> Arsenate [cytosol] + H+ [cytosol]. Arsenate reversible transport via symport (periplasm), encoded by WP_055424572.1.
- L-Aspartate [periplasm] + 2 H+ [periplasm] => L-Aspartate [cytosol] + 2 H+ [cytosol]. Aspartate transport via proton symport (2 H) (periplasm), encoded by WP_055425629.1.
- L-Aspartate [periplasm] + 3 H+ [periplasm] => L-Aspartate [cytosol] + 3 H+ [cytosol]. L-asparate transport via proton symport (3 H) (periplasm), encoded by WP_055425258.1 or WP_082435373.1.
- L-Aspartate [periplasm] + H+ [periplasm] => L-Aspartate [cytosol] + H+ [cytosol]. L-aspartate transport in via proton symport (periplasm), encoded by WP_055424451.1.
- Beta-Alanine [periplasm] + H+ [periplasm] => Beta-Alanine [cytosol] + H+ [cytosol]. Beta-alanine transport in via proton symport (periplasm), encoded by WP_055425590.1.
- H+ [periplasm] + Benzoate [periplasm] => H+ [cytosol] + Benzoate [cytosol]. Benzoate transport in via proton symport (periplasm), encoded by WP_055425629.1.
- CO2 [periplasm] <=> CO2 [cytosol]. CO2 transporter via diffusion (periplasm), spontaneous (no gene).
- Cytidine [periplasm] + H+ [periplasm] <=> Cytidine [cytosol] + H+ [cytosol]. Cytidine transport in via proton symport (periplasm), encoded by WP_055425705.1.
- Deoxyadenosine [periplasm] + H+ [periplasm] => Deoxyadenosine [cytosol] + H+ [cytosol]. Deoxyadenosine transport in via proton symport (periplasm), encoded by WP_055425705.1.
- D-Alanine [periplasm] + H+ [periplasm] => D-Alanine [cytosol] + H+ [cytosol]. D-alanine transport in via proton symport (periplasm), encoded by WP_055425590.1.
- H+ [periplasm] + D Arabinose [cytosol] => H+ [cytosol] + D Arabinose [periplasm]. D-arabinose transport via proton antiport (periplasm), encoded by WP_055425324.1 or WP_055425572.1.
- Deoxycytidine [periplasm] + H+ [periplasm] => Deoxycytidine [cytosol] + H+ [cytosol]. Deoxycytidine transport in via proton symport (periplasm), encoded by WP_055425705.1.
- Deoxyguanosine [periplasm] + H+ [periplasm] => Deoxyguanosine [cytosol] + H+ [cytosol]. Deoxyguanosine transport in via proton symport (periplasm), encoded by WP_055425705.1.
- Deoxyinosine [periplasm] + H+ [periplasm] => Deoxyinosine [cytosol] + H+ [cytosol]. Deoxyinosine transport in via proton symport (periplasm), encoded by WP_055425705.1.
- H+ [periplasm] + D-Serine [periplasm] => H+ [cytosol] + D-Serine [cytosol]. D-serine transport in via proton symport (periplasm), encoded by WP_055425590.1.
- Deoxyuridine [periplasm] + H+ [periplasm] => Deoxyuridine [cytosol] + H+ [cytosol]. Deoxyuridine transport in via proton symport (periplasm), encoded by WP_055425705.1.
- Ethanol [periplasm] <=> Ethanol [cytosol]. Ethanol reversible transport via diffusion (periplasm), spontaneous (no gene).
- Fumarate [periplasm] + 2 H+ [periplasm] => Fumarate [cytosol] + 2 H+ [cytosol]. Fumarate transport via proton symport (2 H) (periplasm), encoded by WP_055425629.1.
- Succinate [cytosol] + Fumarate [periplasm] <=> Fumarate [cytosol] + Succinate [periplasm]. Succinate:fumarate antiporter (periplasm), encoded by WP_055425258.1 or WP_082435373.1.
- 2 H+ [periplasm] + Succinate [periplasm] => 2 H+ [cytosol] + Succinate [cytosol]. Succinate transport via proton symport (2 H) (periplasm), encoded by WP_055425629.1.
- 3 H+ [periplasm] + Succinate [periplasm] => 3 H+ [cytosol] + Succinate [cytosol]. Succintate transport via proton symport (3 H) (periplasm), encoded by WP_055425258.1 or WP_082435373.1.
- Fumarate [periplasm] + 3 H+ [periplasm] => Fumarate [cytosol] + 3 H+ [cytosol]. Fumarate transport via proton symport (3 H) (periplasm), encoded by WP_055425258.1 or WP_082435373.1.
- D-Galacturonate [periplasm] + H+ [periplasm] <=> D-Galacturonate [cytosol] + H+ [cytosol]. D-galacturonate transport via proton symport, reversible (periplasm), encoded by WP_055424467.1.
- D-Glucuronate [periplasm] + H+ [periplasm] <=> D-Glucuronate [cytosol] + H+ [cytosol]. D-glucuronate transport via proton symport, reversible (periplasm), encoded by WP_055424467.1.
- L-Glutamate [periplasm] + H+ [periplasm] <=> L-Glutamate [cytosol] + H+ [cytosol]. L-glutamate transport via proton symport, reversible (periplasm), encoded by WP_055424451.1.
- Phosphate [cytosol] + Glycerol 3-phosphate [periplasm] => Glycerol 3-phosphate [cytosol] + Phosphate [periplasm]. Glycerol-3-phosphate : phosphate antiporter (periplasm), encoded by WP_055425584.1.
- Glycerol [cytosol] <=> Glycerol [periplasm]. Glycerol transport via channel (periplasm), spontaneous (no gene).
- Glycine [periplasm] + H+ [periplasm] => Glycine [cytosol] + H+ [cytosol]. Glycine transport in via proton symport (periplasm), encoded by WP_055425590.1.
- Guanosine [periplasm] + H+ [periplasm] => Guanosine [cytosol] + H+ [cytosol]. Guanosine transport in via proton symport (periplasm), encoded by WP_055425705.1.
- H2O [periplasm] <=> H2O [cytosol]. H2O transport via diffusion (periplasm), spontaneous (no gene).
- H2 [periplasm] <=> H2 [cytosol]. Hydrogen transport diffusion (periplasm), spontaneous (no gene).
- H+ [periplasm] + Hexanoate (n-C6:0) [periplasm] <=> H+ [cytosol] + Hexanoate (n-C6:0) [cytosol]. Hexanoate transport via proton symport, reversible (periplasm), no gene assigned.
- H+ [periplasm] + L-Histidine [periplasm] <=> H+ [cytosol] + L-Histidine [cytosol]. L-histidine reversible transport via proton symport (periplasm), encoded by WP_082435426.1.
- H+ [periplasm] + Inosine [periplasm] <=> H+ [cytosol] + Inosine [cytosol]. Inosine transport in via proton symport (periplasm), encoded by WP_055425705.1.
- ATP [cytosol] + H2O [cytosol] + KDO(2)-lipid IV(A) [cytosol] => ADP [cytosol] + H+ [cytosol] + Phosphate [cytosol] + KDO(2)-lipid IV(A) [periplasm]. KDO(2)-lipid IV A transport via ABC system (periplasm), encoded by WP_055425544.1 or WP_055425912.1.
- L-alanine-L-glutamate [periplasm] + H+ [periplasm] => L-alanine-L-glutamate [cytosol] + H+ [cytosol]. L-alanyl-L-glutamate transport in via proton symport (periplasm), encoded by WP_055424679.1.
- Lactose [cytosol] + H+ [periplasm] => H+ [cytosol] + Lactose [periplasm]. Lactose transport via proton aniport (periplasm), encoded by WP_055425324.1.
- 2 H+ [periplasm] + D-Malate [periplasm] => 2 H+ [cytosol] + D-Malate [cytosol]. D-Malate transport via proton symport (2 H) (periplasm), encoded by WP_055425629.1.
- Methanol [periplasm] <=> Methanol [cytosol]. Methanol reversible transport via diffusion (periplasm), spontaneous (no gene).
- ATP [cytosol] + H2O [cytosol] + L-Methionine [periplasm] => ADP [cytosol] + H+ [cytosol] + L-Methionine [cytosol] + Phosphate [cytosol]. L-methionine transport via ABC system (periplasm), encoded by (WP_055424655.1 and WP_055424656.1) or (WP_055424655.1 and WP_055424656.1 and WP_055424657.1).
- H+ [periplasm] + Nitrate [periplasm] => H+ [cytosol] + Nitrate [cytosol]. Nitrate transport in via proton symport (periplasm), encoded by WP_055426231.1.
- 2 H+ [periplasm] + Oxaloacetate [periplasm] => 2 H+ [cytosol] + Oxaloacetate [cytosol]. Oxaloacetate transport via proton symport 2 H  periplasm, encoded by WP_055425629.1.
- 2 H+ [periplasm] + Orotate [periplasm] => 2 H+ [cytosol] + Orotate [cytosol]. Orotate transport via proton symport (2 H) (periplasm), encoded by WP_055425629.1.
- ATP [cytosol] + H2O [cytosol] + 1,2-didodecanoyl-sn-glycerol 3-phosphate [cytosol] => ADP [cytosol] + H+ [cytosol] + Phosphate [cytosol] + 1,2-didodecanoyl-sn-glycerol 3-phosphate [periplasm]. Phosphatidate transport via ABC system (n-C12:0, periplasm), encoded by WP_055425544.1 or WP_055425912.1.
- ATP [cytosol] + H2O [cytosol] + 1,2-ditetradecanoyl-sn-glycerol 3-phosphate [cytosol] => ADP [cytosol] + H+ [cytosol] + Phosphate [cytosol] + 1,2-ditetradecanoyl-sn-glycerol 3-phosphate [periplasm]. Phosphatidate transport via ABC system (n-C14:0, periplasm), encoded by WP_055425544.1 or WP_055425912.1.
- ATP [cytosol] + H2O [cytosol] + 1,2-ditetradec-7-enoyl-sn-glycerol 3-phosphate [cytosol] => ADP [cytosol] + H+ [cytosol] + Phosphate [cytosol] + 1,2-ditetradec-7-enoyl-sn-glycerol 3-phosphate [periplasm]. Phosphatidate transport via ABC system (n-C14:1, periplasm), encoded by WP_055425544.1 or WP_055425912.1.
- ATP [cytosol] + H2O [cytosol] + 1,2-dihexadecanoyl-sn-glycerol 3-phosphate [cytosol] => ADP [cytosol] + H+ [cytosol] + Phosphate [cytosol] + 1,2-dihexadecanoyl-sn-glycerol 3-phosphate [periplasm]. Phosphatidate transport via ABC system (n-C16:0, periplasm), encoded by WP_055425544.1 or WP_055425912.1.
- ATP [cytosol] + H2O [cytosol] + 1,2-dihexadec-9-enoyl-sn-glycerol 3-phosphate [cytosol] => ADP [cytosol] + H+ [cytosol] + Phosphate [cytosol] + 1,2-dihexadec-9-enoyl-sn-glycerol 3-phosphate [periplasm]. Phosphatidate transport via ABC system (n-C16:1, periplasm), encoded by WP_055425544.1 or WP_055425912.1.
- ATP [cytosol] + H2O [cytosol] + 1,2-dioctadecanoyl-sn-glycerol 3-phosphate [cytosol] => ADP [cytosol] + H+ [cytosol] + Phosphate [cytosol] + 1,2-dioctadecanoyl-sn-glycerol 3-phosphate [periplasm]. Phosphatidate transport via ABC system (n-C18:0, periplasm), encoded by WP_055425544.1 or WP_055425912.1.
- ATP [cytosol] + H2O [cytosol] + Phosphatidylethanolamine (didodecanoyl, n-C12:0) [cytosol] => ADP [cytosol] + H+ [cytosol] + Phosphate [cytosol] + Phosphatidylethanolamine (didodecanoyl, n-C12:0) [periplasm]. Phosphatidylethanolamine transport via ABC system (n-C12:0, periplasm), encoded by WP_055425544.1 or WP_055425912.1.
- ATP [cytosol] + H2O [cytosol] + Phosphatidylethanolamine (ditetradecanoyl, n-C14:0) [cytosol] => ADP [cytosol] + H+ [cytosol] + Phosphate [cytosol] + Phosphatidylethanolamine (ditetradecanoyl, n-C14:0) [periplasm]. Phosphatidylethanolamine transport via ABC system (n-C14:0, periplasm), encoded by WP_055425544.1 or WP_055425912.1.
- ATP [cytosol] + H2O [cytosol] + Phosphatidylethanolamine (ditetradec-7-enoyl, n-C14:1) [cytosol] => ADP [cytosol] + H+ [cytosol] + Phosphate [cytosol] + Phosphatidylethanolamine (ditetradec-7-enoyl, n-C14:1) [periplasm]. Phosphatidylethanolamine transport via ABC system (n-C14:1, periplasm), encoded by WP_055425544.1 or WP_055425912.1.
- ATP [cytosol] + H2O [cytosol] + Phosphatidylethanolamine (dihexadecanoyl, n-C16:0) [cytosol] => ADP [cytosol] + H+ [cytosol] + Phosphate [cytosol] + Phosphatidylethanolamine (dihexadecanoyl, n-C16:0) [periplasm]. Phosphatidylethanolamine transport via ABC system (n-C16:0, periplasm), encoded by WP_055425544.1 or WP_055425912.1.
- ATP [cytosol] + H2O [cytosol] + Phosphatidylethanolamine (dioctadecanoyl, n-C18:0) [cytosol] => ADP [cytosol] + H+ [cytosol] + Phosphate [cytosol] + Phosphatidylethanolamine (dioctadecanoyl, n-C18:0) [periplasm]. Phosphatidylethanolamine transport via ABC system (n-C18:0, periplasm), encoded by WP_055425544.1 or WP_055425912.1.
- ATP [cytosol] + H2O [cytosol] + Phosphatidylethanolamine (dioctadec-11-enoyl, n-C18:1) [cytosol] => ADP [cytosol] + H+ [cytosol] + Phosphate [cytosol] + Phosphatidylethanolamine (dioctadec-11-enoyl, n-C18:1) [periplasm]. Phosphatidylethanolamine transport via ABC system (n-C18:1, periplasm), encoded by WP_055425544.1 or WP_055425912.1.
- ATP [cytosol] + H2O [cytosol] + Phosphatidylglycerol (didodecanoyl, n-C12:0) [cytosol] => ADP [cytosol] + H+ [cytosol] + Phosphate [cytosol] + Phosphatidylglycerol (didodecanoyl, n-C12:0) [periplasm]. Phosphatidylglycerol transport via ABC system (n-C12:0, periplasm), encoded by WP_055425544.1 or WP_055425912.1.
- ATP [cytosol] + H2O [cytosol] + Phosphatidylglycerol (dihexadecanoyl, n-C16:0) [cytosol] => ADP [cytosol] + H+ [cytosol] + Phosphate [cytosol] + Phosphatidylglycerol (dihexadecanoyl, n-C16:0) [periplasm]. Phosphatidylglycerol transport via ABC system (n-C16:0, periplasm), encoded by WP_055425544.1 or WP_055425912.1.
- ATP [cytosol] + H2O [cytosol] + Phosphatidylglycerol (dihexadec-9-enoyl, n-C16:1) [cytosol] => ADP [cytosol] + H+ [cytosol] + Phosphate [cytosol] + Phosphatidylglycerol (dihexadec-9-enoyl, n-C16:1) [periplasm]. Phosphatidylglycerol transport via ABC system (n-C16:1, periplasm), encoded by WP_055425544.1 or WP_055425912.1.
- ATP [cytosol] + H2O [cytosol] + Phosphatidylglycerophosphate (didodecanoyl, n-C12:0) [cytosol] => ADP [cytosol] + H+ [cytosol] + Phosphate [cytosol] + Phosphatidylglycerophosphate (didodecanoyl, n-C12:0) [periplasm]. Phosphatidylglycerophosphate transport via ABC system (n-C12:0, periplasm), encoded by WP_055425544.1 or WP_055425912.1.
- ATP [cytosol] + H2O [cytosol] + Phosphatidylglycerophosphate (dihexadec-9-enoyl, n-C16:1) [cytosol] => ADP [cytosol] + H+ [cytosol] + Phosphate [cytosol] + Phosphatidylglycerophosphate (dihexadec-9-enoyl, n-C16:1) [periplasm]. Phosphatidylglycerophosphate transport via ABC system (n-C16:1, periplasm), encoded by WP_055425544.1 or WP_055425912.1.
- ATP [cytosol] + H2O [cytosol] + Protoheme [cytosol] => ADP [cytosol] + H+ [cytosol] + Phosphate [cytosol] + Protoheme [periplasm]. Protoheme transport via ABC system (periplasm) (EC 3.6.3.41), encoded by WP_055425707.1 and WP_055426202.1 and WP_082435390.1.
- H+ [periplasm] + L-Phenylalanine [periplasm] <=> H+ [cytosol] + L-Phenylalanine [cytosol]. L-phenylalanine reversible transport via proton symport (periplasm), encoded by WP_082435426.1.
- Sodium [periplasm] + Propionate (n-C3:0) [periplasm] => Sodium [cytosol] + Propionate (n-C3:0) [cytosol]. Na+/Propionate symporter (periplasm), no gene assigned.
- ATP [cytosol] + H2O [cytosol] + L-Prolinylglycine [periplasm] => ADP [cytosol] + H+ [cytosol] + Phosphate [cytosol] + L-Prolinylglycine [cytosol]. L-Prolinylglycine (Pro-Gly) transport via ABC system (periplasm), no gene assigned.
- ATP [cytosol] + H2O [cytosol] + Putrescine [periplasm] => ADP [cytosol] + H+ [cytosol] + Phosphate [cytosol] + Putrescine [cytosol]. Putrescine transport via ABC system (periplasm) (EC 3.6.3.31), encoded by WP_055424604.1.
- Spermidine [cytosol] + H+ [periplasm] => H+ [cytosol] + Spermidine [periplasm]. Spermidine transport out via proton antiport (periplasm), encoded by WP_055424540.1 and WP_055424556.1.
- 3 H+ [periplasm] + D-tartrate [periplasm] => 3 H+ [cytosol] + D-tartrate [cytosol]. D-tartrate transport via proton symport (3 H) (periplasm), encoded by WP_082435373.1.
- H+ [periplasm] + Thymidine [periplasm] <=> H+ [cytosol] + Thymidine [cytosol]. Thymidine transport in via proton symport (periplasm), encoded by WP_055425705.1.
- H+ [periplasm] + L-Tryptophan [periplasm] <=> H+ [cytosol] + L-Tryptophan [cytosol]. L-tryptophan reversible transport via proton symport (periplasm), encoded by WP_082435426.1.
- H+ [periplasm] + L-Tyrosine [periplasm] <=> H+ [cytosol] + L-Tyrosine [cytosol]. L-tyrosine reversible transport via proton symport (periplasm), encoded by WP_082435426.1.
- H+ [periplasm] + Uridine [periplasm] <=> H+ [cytosol] + Uridine [cytosol]. Uridine transport in via proton symport (periplasm), encoded by WP_055425705.1.
- H+ [periplasm] + Xanthosine [periplasm] <=> H+ [cytosol] + Xanthosine [cytosol]. Xanthosine transport via proton symport (periplasm), encoded by WP_055425705.1.
- H+ [periplasm] + D-Xylose [periplasm] => H+ [cytosol] + D-Xylose [cytosol]. D-xylose transport in via proton symport (periplasm), encoded by WP_055425571.1.
- H+ [periplasm] + L-Xylulose [periplasm] => H+ [cytosol] + L-Xylulose [cytosol]. L-xylulose transport in via proton symport (periplasm), no gene assigned.
- L-Arabinose [periplasm] + H+ [periplasm] <=> L-Arabinose [cytosol] + H+ [cytosol]. L-arabinose transport via proton symport (periplasm), no gene assigned.
- L-Arabinose [cytosol] + H+ [periplasm] => H+ [cytosol] + L-Arabinose [periplasm]. L-arabinose transport via proton antiport (periplasm), encoded by WP_055425324.1.
- Cadmium [cytosol] + H+ [periplasm] + Potassium [periplasm] => H+ [cytosol] + Potassium [cytosol] + Cadmium [periplasm]. Cadmium (Cd+2) transport out via proton antiport (periplasm), encoded by WP_055424441.1 and WP_055424443.1 and WP_055424512.1 and WP_055424741.1.
- Potassium [cytosol] + Ammonium [periplasm] => Ammonium [cytosol] + Potassium [periplasm]. Ammonium transport out via K+ antiport (periplasm), encoded by WP_055425266.1.
- Co2+ [cytosol] + H+ [periplasm] + Potassium [periplasm] => H+ [cytosol] + Potassium [cytosol] + Co2+ [periplasm]. Cobalt transport out via proton antiporter (periplasm), encoded by WP_055424441.1 and WP_055424443.1 and WP_055424512.1 and WP_055424741.1.
- Fe2+ [cytosol] + H+ [periplasm] + Potassium [periplasm] => H+ [cytosol] + Potassium [cytosol] + Fe2+ [periplasm]. Iron(II) transport out via antiport (periplasm), encoded by WP_055424441.1 and WP_055424443.1 and WP_055424512.1 and WP_055424741.1.
- Nickel [cytosol] + H+ [periplasm] + Potassium [periplasm] => H+ [cytosol] + Potassium [cytosol] + Nickel [periplasm]. Nickel transport out via antiport (periplasm), encoded by WP_055424441.1 and WP_055424443.1 and WP_055424512.1 and WP_055424741.1.
- Zinc [cytosol] + H+ [periplasm] + Potassium [periplasm] => H+ [cytosol] + Potassium [cytosol] + Zinc [periplasm]. Zinc transport out via antiport (periplasm), encoded by WP_055424441.1 and WP_055424443.1 and WP_055424512.1 and WP_055424741.1.
- H+ [cytosol] + Indole [cytosol] => H+ [periplasm] + Indole [periplasm]. Indole transport via proton symport, irreversible (periplasm), encoded by WP_055425816.1 or (WP_055425815.1 and WP_055425816.1).
- H+ [periplasm] + Indole [periplasm] <=> H+ [cytosol] + Indole [cytosol]. Indole transport via proton symport, reversible (periplasm), no gene assigned.
- 2 H+ [periplasm] + L-Malate [periplasm] => 2 H+ [cytosol] + L-Malate [cytosol]. Malate transport via proton symport (2 H) (periplasm), encoded by WP_055425629.1.
- L-Malate [cytosol] + H+ [periplasm] => H+ [cytosol] + L-Malate [periplasm]. L-malate transport out via proton antiport (periplasm), no gene assigned.
- 3 H+ [periplasm] + L-Malate [periplasm] => 3 H+ [cytosol] + L-Malate [cytosol]. Malate transport via proton symport (3 H) (periplasm), encoded by WP_055425258.1 or WP_082435373.1.
- H+ [periplasm] + Melibiose [periplasm] => H+ [cytosol] + Melibiose [cytosol]. Melibiose transport in via symport (periplasm), no gene assigned.
- Melibiose [cytosol] + H+ [periplasm] => H+ [cytosol] + Melibiose [periplasm]. Melibiose transport in via antiport (periplasm), encoded by WP_055425324.1.

Subsystem: Transport, Inner Membrane